DTDP-L-rhamnose biosynthesis in Candidatus Paraburkholderia kirkii UZHbot1

Class: Carbohydrate biosynthesis. Proteins placed by automatic annotation (unreviewed entries).

Member: dTDP-4-dehydrorhamnose 3,5-epimerase (EC 5.1.3.13). Genes: BKIR_c15_5294 (G4M6F0)
  dTDP-4-dehydro-6-deoxy-alpha-D-glucose = dTDP-4-dehydro-beta-L-rhamnose [RHEA:16969]
Member: dTDP-4-dehydrorhamnose reductase (EC 1.1.1.133). Genes: BKIR_c15_5293 (G4M6E9)
  dTDP-beta-L-rhamnose + NADP(+) = dTDP-4-dehydro-beta-L-rhamnose + NADPH + H(+) [RHEA:21796]
